L-threonine biosynthesis in Desulfoglaeba alkanexedens ALDC

Class: Amino-acid biosynthesis. Proteins placed by automatic annotation (unreviewed entries).

Sub-pathway: L-threonine from L-aspartate
Step 1 of 5: aspartate kinase (EC 2.7.2.4). Genes: FDQ92_00840 (A0A4P8KZB4)
  L-aspartate + ATP = 4-phospho-L-aspartate + ADP [RHEA:23776]
Step 2 of 5: aspartate-semialdehyde dehydrogenase (EC 1.2.1.11). Genes: asd (FDQ92_02880, A0A4P8L0R3)
  L-aspartate 4-semialdehyde + phosphate + NADP(+) = 4-phospho-L-aspartate + NADPH + H(+) [RHEA:24284]
Step 3 of 5: homoserine dehydrogenase (EC 1.1.1.3). Genes: FDQ92_12610 (A0A4P8L4L5)
  L-homoserine + NADP(+) = L-aspartate 4-semialdehyde + NADPH + H(+) [RHEA:15761]
Step 5 of 5: threonine synthase (EC 4.2.3.1). Genes: thrC (FDQ92_11420, A0A4P8L491)
  O-phospho-L-homoserine + H2O = L-threonine + phosphate [RHEA:10840]
